Myo-inositol degradation into acetyl-CoA in Planococcus lenghuensis

Class: Polyol metabolism. Proteins placed by automatic annotation (unreviewed entries).

Sub-pathway: acetyl-CoA from myo-inositol
Step 7 of 7: methylmalonate-semialdehyde dehydrogenase (CoA acylating) (EC 1.2.1.27). Genes: iolA (B0X71_17805, A0A1Q2L2Y4)
  2-methyl-3-oxopropanoate + NAD(+) + CoA + H2O = propanoyl-CoA + hydrogencarbonate + NADH + H(+) [RHEA:20804]
  3-oxopropanoate + NAD(+) + CoA + H2O = hydrogencarbonate + acetyl-CoA + NADH + H(+) [RHEA:76615]
